Tetrahydrofolate biosynthesis in Marinobacter nauticus VT8

Class: Cofactor biosynthesis. Proteins placed by automatic annotation (unreviewed entries).

Sub-pathway: 2-amino-4-hydroxy-6-hydroxymethyl-7,8-dihydropteridine diphosphate from 7,8-dihydroneopterin triphosphate
Step 3 of 4: dihydroneopterin aldolase (EC 4.1.2.25); 7,8-dihydroneopterin epimerase (EC 5.1.99.8). Genes: Maqu_0663 (A1TYE2)
  7,8-dihydroneopterin = 6-hydroxymethyl-7,8-dihydropterin + glycolaldehyde [RHEA:10540]
  7,8-dihydroneopterin = 7,8-dihydromonapterin [RHEA:45328]

Sub-pathway: 7,8-dihydrofolate from 2-amino-4-hydroxy-6-hydroxymethyl-7,8-dihydropteridine diphosphate and 4-aminobenzoate
Step 1 of 2: dihydropteroate synthase (EC 2.5.1.15). Genes: Maqu_3354 (A1U606)
  (7,8-dihydropterin-6-yl)methyl diphosphate + 4-aminobenzoate = 7,8-dihydropteroate + diphosphate [RHEA:19949]
Step 2 of 2: tetrahydrofolate synthase (EC 6.3.2.17); dihydrofolate synthase (EC 6.3.2.12). Genes: Maqu_1555 (A1U0X0)
  (6S)-5,6,7,8-tetrahydrofolyl-(gamma-L-Glu)(n) + L-glutamate + ATP = (6S)-5,6,7,8-tetrahydrofolyl-(gamma-L-Glu)(n+1) + ADP + phosphate + H(+) [RHEA:10580]
  7,8-dihydropteroate + L-glutamate + ATP = 7,8-dihydrofolate + ADP + phosphate + H(+) [RHEA:23584]
  (6R)-5,10-methylenetetrahydrofolyl-(gamma-L-Glu)(n) + L-glutamate + ATP = (6R)-5,10-methylenetetrahydrofolyl-(gamma-L-Glu)(n+1) + ADP + phosphate + H(+) [RHEA:51912]
  10-formyltetrahydrofolyl-(gamma-L-Glu)(n) + L-glutamate + ATP = 10-formyltetrahydrofolyl-(gamma-L-Glu)(n+1) + ADP + phosphate + H(+) [RHEA:51904]

Sub-pathway: 5,6,7,8-tetrahydrofolate from 7,8-dihydrofolate
Step 1 of 1: dihydrofolate reductase (EC 1.5.1.3). Genes: Maqu_2431 (A1U3D7)
  (6S)-5,6,7,8-tetrahydrofolate + NADP(+) = 7,8-dihydrofolate + NADPH + H(+) [RHEA:15009]

Not placed at a step:
Other members. Genes: Maqu_0664 (A1TYE3), Maqu_0668 (A1TYE7)
